Lysine biosynthesis in Intestinibaculum porci SG0102

Genome GCF_003925875.1 (Erysipelotrichia); 9 of 12 orthologous groups present.

- MetL1, Aspartate kinase (COG0527; EC 2.7.2.4): SG0102_RS10290 (WP_125119842.1, 443 aa), SG0102_RS15220 (WP_125120727.1, 151 aa)
  L-aspartate + ATP = 4-phospho-L-aspartate + ADP
- Asd, Aspartate-semialdehyde dehydrogenase (COG0136; EC 1.2.1.11): SG0102_RS02585 (WP_125118503.1, 365 aa)
  L-aspartate 4-semialdehyde + phosphate + NADP(+) = 4-phospho-L-aspartate + NADPH + H(+)
- DapA, 4-hydroxy-tetrahydrodipicolinate synthase (COG0329; EC 4.3.3.7): SG0102_RS15215 (WP_125120726.1, 299 aa)
  L-aspartate 4-semialdehyde + pyruvate = (2S,4S)-4-hydroxy-2,3,4,5-tetrahydrodipicolinate + H2O + H(+)
- DapB, 4-hydroxy-tetrahydrodipicolinate reductase (COG0289; EC 1.17.1.8): SG0102_RS15210 (WP_125120725.1, 248 aa)
  (1) (S)-2,3,4,5-tetrahydrodipicolinate + NAD(+) + H2O = (2S,4S)-4-hydroxy-2,3,4,5-tetrahydrodipicolinate + NADH + H(+). (2) (S)-2,3,4,5-tetrahydrodipicolinate + NADP(+) + H2O = (2S,4S)-4-hydroxy-2,3,4,5-tetrahydrodipicolinate + NADPH + H(+)
- DapD, Tetrahydrodipicolinate N-succinyltransferase (COG2171; EC 2.3.1.117): SG0102_RS12975 (WP_125120322.1, 232 aa)
  (S)-2,3,4,5-tetrahydrodipicolinate + succinyl-CoA + H2O = (S)-2-succinylamino-6-oxoheptanedioate + CoA
- AbgB, N-acetyldiaminopimelate deacetylase (COG1473; EC 3.5.1.47): SG0102_RS04355 (WP_125118827.1, 383 aa), SG0102_RS12970 (WP_125120321.1, 378 aa)
  N-acetyl-(2S,6S)-2,6-diaminopimelate + H2O = (2S,6S)-2,6-diaminopimelate + acetate
- DapF, Diaminopimelate epimerase (COG0253; EC 5.1.1.7): SG0102_RS12980 (WP_125120323.1, 279 aa)
  (2S,6S)-2,6-diaminopimelate = meso-2,6-diaminopimelate
- LysA, Diaminopimelate decarboxylase (COG0019; EC 4.1.1.20): SG0102_RS00425 (WP_125118120.1, 370 aa), SG0102_RS15205 (WP_125120724.1, 437 aa)
  meso-2,6-diaminopimelate + H(+) = L-lysine + CO2
- ARO8, 2-aminoadipate aminotransferase (COG1167; EC 2.6.1.39): SG0102_RS01005 (WP_125118222.1, 461 aa), SG0102_RS02075 (WP_125118420.1, 394 aa), SG0102_RS03275 (WP_125118632.1, 426 aa)
  L-2-aminoadipate + 2-oxoglutarate = 2-oxoadipate + L-glutamate
Not found in this genome: LysX (COG0189), Lys2b (COG3320), Saccharopine reductase (COG1748)
